Organism: Pisum sativum
Source: MapMan bin assignment (PLAZA 5.0)

Genes assigned to this bin (1):
- Psat1g009000

MapMan bin: Amino acid metabolism > degradation > cysteine > sulfur dioxygenase
Identifier: 4.2.6.2
Parent bin: Amino acid metabolism > degradation > cysteine
